MapMan bin: Protein biosynthesis > ribosome biogenesis > large ribosomal subunit (LSU) > LSU processome > 60S ribosomal subunit cytoplasmic maturation > ribosome assembly GTPase (LSG1)
Species: Panicum hallii
Database: MapMan bin assignment (PLAZA 5.0)
Identifier: 17.1.2.2.3.1
Parent bin: Protein biosynthesis > ribosome biogenesis > large ribosomal subunit (LSU) > LSU processome > 60S ribosomal subunit cytoplasmic maturation

Genes assigned to this bin (1):
- Pahal.3G500800
